MapMan bin: Cell cycle organisation > cell cycle control > cyclin-dependent regulation > cyclin activities > cyclin (CYCH)
Species: Daucus carota
Database: MapMan bin assignment (PLAZA 5.0)
Identifier: 13.1.1.1.5
Parent bin: Cell cycle organisation > cell cycle control > cyclin-dependent regulation > cyclin activities

Genes assigned to this bin (1):
- DCAR_002182
